Pathway: Caffeine metabolism - Osmia lignaria (orchard mason bee)
KEGG pathway olg00232
Organism: Osmia lignaria (orchard mason bee) (Eukaryotes > Animals > Insects > Hymenoptera)
The steps and any description are KEGG's general ones. This genome's genes are matched to them by orthology.
Class: Metabolism > Biosynthesis of other secondary metabolites

Reactions
1-Methylxanthine => 1-Methyluric acid. 1-Methylxanthine + H2O + Oxygen <=> 1-Methyluric acid + Hydrogen peroxide (R07942, EC 1.17.3.2). Catalysed by xanthine dehydrogenase/oxidase: 117606209, 117606576.
1,7-Dimethylxanthine => 1,7-Dimethyluric acid. 1,7-Dimethylxanthine + Oxygen + H2O <=> 1,7-Dimethyluric acid + Hydrogen peroxide (R07977, EC 1.17.3.2). Catalysed by xanthine dehydrogenase/oxidase: 117606209, 117606576.
Theobromine => 3,7-Dimethyluric acid. Theobromine + H2O + Oxygen <=> 3,7-Dimethyluric acid + Hydrogen peroxide (R07978, EC 1.17.3.2). Catalysed by xanthine dehydrogenase/oxidase: 117606209, 117606576.
7-Methylxanthine => 7-Methyluric acid. 7-Methylxanthine + Oxygen + H2O <=> 7-Methyluric acid + Hydrogen peroxide (R07979, EC 1.17.3.2). Catalysed by xanthine dehydrogenase/oxidase: 117606209, 117606576.
